D-tagatose 6-phosphate degradation in Lactobacillus selangorensis

Class: Carbohydrate metabolism. Proteins placed by automatic annotation (unreviewed entries).

Sub-pathway: D-glyceraldehyde 3-phosphate and glycerone phosphate from D-tagatose 6-phosphate
Step 1 of 2: tagatose-6-phosphate kinase (EC 2.7.1.144). Genes: IV40_GL000369 (A0A0R2FLI2), IV40_GL000668 (A0A0R2G5X8)
  D-tagatofuranose 6-phosphate + ATP = D-tagatofuranose 1,6-bisphosphate + ADP + H(+) [RHEA:12420]
Step 2 of 2: tagatose-bisphosphate aldolase (EC 4.1.2.40). Genes: lacD (IV40_GL000583, A0A0R2FQ75)
  D-tagatofuranose 1,6-bisphosphate = D-glyceraldehyde 3-phosphate + dihydroxyacetone phosphate [RHEA:22948]
